One carbon pool by folate - Frederiksenia canicola
KEGG pathway fcl00670
Organism: Frederiksenia canicola (Prokaryotes > Bacteria > other Gammaproteobacteria > Frederiksenia)
Derived from the reference map by orthology, which does not show that the pathway is active here.
Class: Metabolism > Metabolism of cofactors and vitamins

[C1-unit interconversion, prokaryotes (module M00140, partly present)]
1) Tetrahydrofolate <=> 5,10-Methylenetetrahydrofolate. 5,10-Methylenetetrahydrofolate + Glycine + H2O <=> Tetrahydrofolate + L-Serine (R00945, EC 2.1.2.1). Catalysed by glycine hydroxymethyltransferase: glyA (A4G17_08950).
2) 5,10-Methylenetetrahydrofolate <=> 5,10-Methenyltetrahydrofolate. 5,10-Methylenetetrahydrofolate + NADP+ <=> 5,10-Methenyltetrahydrofolate + NADPH (R01220, EC 1.5.1.5). Catalysed by methylenetetrahydrofolate dehydrogenase (NADP+) / methenyltetrahydrofolate cyclohydrolase: A4G17_07000.
3) 5,10-Methenyltetrahydrofolate <=> 10-Formyltetrahydrofolate. 5,10-Methenyltetrahydrofolate + H2O <=> 10-Formyltetrahydrofolate + H+ (R01655, EC 3.5.4.9). Catalysed by methylenetetrahydrofolate dehydrogenase (NADP+) / methenyltetrahydrofolate cyclohydrolase: A4G17_07000.
4) 10-Formyltetrahydrofolate <=> Tetrahydrofolate. Reaction R00943. No gene is listed for this step.

[Further reactions]
  5-Methyltetrahydrofolate <=> Tetrahydrofolate. 5-Methyltetrahydrofolate + L-Homocysteine <=> Tetrahydrofolate + L-Methionine (R00946, EC 2.1.1.13). Catalysed by 5-methyltetrahydrofolate--homocysteine methyltransferase: A4G17_07815.
  5,10-Methylenetetrahydrofolate <=> Dihydrofolate. dUMP + 5,10-Methylenetetrahydrofolate <=> Dihydrofolate + dTMP (R02101, EC 2.1.1.45). Catalysed by thymidylate synthase: A4G17_05285.
  Dihydrofolate <=> Tetrahydrofolate. Tetrahydrofolate + NAD+ <=> Dihydrofolate + NADH + H+ (R00936, EC 1.5.1.3). Catalysed by dihydrofolate reductase: A4G17_08635.
  Dihydrofolate <=> Tetrahydrofolate. Tetrahydrofolate + NADP+ <=> Dihydrofolate + NADPH + H+ (R00939, EC 1.5.1.3). Catalysed by dihydrofolate reductase: A4G17_08635.
  5,10-Methylenetetrahydrofolate => 5-Methyltetrahydrofolate. 5-Methyltetrahydrofolate + NAD+ <=> 5,10-Methylenetetrahydrofolate + NADH + H+ (R07168, EC 1.5.1.54). Catalysed by methylenetetrahydrofolate reductase (NADH): A4G17_07465.
  Folinic acid => 5,10-Methenyltetrahydrofolate. ATP + Folinic acid + H+ <=> ADP + Orthophosphate + 5,10-Methenyltetrahydrofolate (R02301, EC 6.3.3.2). Catalysed by 5-formyltetrahydrofolate cyclo-ligase: A4G17_00040.
  5,10-Methenyltetrahydrofolate => Tetrahydrofolate. 5'-Phosphoribosylglycinamide + 5,10-Methenyltetrahydrofolate + H2O <=> 5'-Phosphoribosyl-N-formylglycinamide + Tetrahydrofolate (R04326, EC 2.1.2.2). Catalysed by phosphoribosylglycinamide formyltransferase 1: A4G17_06230.
  10-Formyltetrahydrofolate => Tetrahydrofolate. 10-Formyltetrahydrofolate + H2O <=> Formate + Tetrahydrofolate (R00944, EC 3.5.1.10). Catalysed by formyltetrahydrofolate deformylase: A4G17_06610.
  10-Formyltetrahydrofolate => Tetrahydrofolate. L-Methionyl-tRNA + 10-Formyltetrahydrofolate <=> Tetrahydrofolate + N-Formylmethionyl-tRNA (R03940, EC 2.1.2.9). Catalysed by methionyl-tRNA formyltransferase: A4G17_01275.
  10-Formyltetrahydrofolate <=> Tetrahydrofolate. 10-Formyltetrahydrofolate + 5'-Phosphoribosylglycinamide <=> Tetrahydrofolate + 5'-Phosphoribosyl-N-formylglycinamide (R04325, EC 2.1.2.2). Catalysed by phosphoribosylglycinamide formyltransferase 1: A4G17_06230.
  10-Formyltetrahydrofolate <=> Tetrahydrofolate. 10-Formyltetrahydrofolate + 1-(5'-Phosphoribosyl)-5-amino-4-imidazolecarboxamide <=> Tetrahydrofolate + 1-(5'-Phosphoribosyl)-5-formamido-4-imidazolecarboxamide (R04560, EC 2.1.2.3). Catalysed by phosphoribosylaminoimidazolecarboxamide formyltransferase / IMP cyclohydrolase: A4G17_08530.
  Folate => Tetrahydrofolate. Tetrahydrofolate + 2 NAD+ <=> Folate + 2 NADH + 2 H+ (R00937, EC 1.5.1.3). Catalysed by dihydrofolate reductase: A4G17_08635.
  Folate => Tetrahydrofolate. Tetrahydrofolate + 2 NADP+ <=> Folate + 2 NADPH + 2 H+ (R00940, EC 1.5.1.3). Catalysed by dihydrofolate reductase: A4G17_08635.
  Folate <=> Dihydrofolate. Dihydrofolate + NAD+ <=> Folate + NADH + H+ (R02235, EC 1.5.1.3). Catalysed by dihydrofolate reductase: A4G17_08635.
  Folate <=> Dihydrofolate. Dihydrofolate + NADP+ <=> Folate + NADPH + H+ (R02236, EC 1.5.1.3). Catalysed by dihydrofolate reductase: A4G17_08635.

[Modules complete in this genome]
  Tetrahydrofolate biosynthesis, GTP => THF (M00126)
